Organism: Habropoda laboriosa. Proteins placed by automatic annotation (unreviewed entries).

Sub-pathway: alpha-D-mannose 1-phosphate from D-fructose 6-phosphate
Step 1 of 2: mannose-6-phosphate isomerase (EC 5.3.1.8). Genes: WH47_02954 (A0A0L7QST5)
  D-mannose 6-phosphate = D-fructose 6-phosphate [RHEA:12356]
Step 2 of 2: phosphomannomutase (EC 5.4.2.8). Genes: WH47_10296 (A0A0L7R4S4)
  alpha-D-mannose 1-phosphate = D-mannose 6-phosphate [RHEA:11140]

Not placed at a step:
Other members. Genes: WH47_04028 (A0A0L7QUH8)

Pathway: GDP-alpha-D-mannose biosynthesis (nucleotide-sugar biosynthesis) in Habropoda laboriosa.
